Ribosome 30S subunit in Paramuribaculum intestinale DSM 100764

Genome GCF_030759015.1 (Bacteroidota); 20 of 21 orthologous groups present.

- RpsA, Ribosomal protein S1 (COG0539): NF347_RS08255 (WP_107037007.1, 1435 aa), NF347_RS10645 (WP_107036707.1, 592 aa)
- RpsC, Ribosomal protein S3 (COG0092): NF347_RS12700 (WP_107036218.1, 249 aa)
- RpsD, Ribosomal protein S4 or related protein (COG0522): NF347_RS12800 (WP_107036199.1, 201 aa)
- RpsE, Ribosomal protein S5 (COG0098): NF347_RS12755 (WP_107036207.1, 172 aa)
- RpsF, Ribosomal protein S6 (COG0360): NF347_RS09625 (WP_107035671.1, 125 aa)
- RpsG, Ribosomal protein S7 (COG0049): NF347_RS12655 (WP_107036226.1, 158 aa)
- RpsH, Ribosomal protein S8 (COG0096): NF347_RS12740 (WP_107036210.1, 132 aa)
- RpsI, Ribosomal protein S9 (COG0103): NF347_RS05710 (WP_107034784.1, 128 aa)
- RpsJ, Ribosomal protein S10 (COG0051): NF347_RS12665 (WP_016562588.1, 101 aa)
- RpsK, Ribosomal protein S11 (COG0100): NF347_RS12795 (WP_107036200.1, 129 aa)
- RpsL, Ribosomal protein S12 (COG0048): NF347_RS12650 (WP_107681340.1, 127 aa)
- RpsM, Ribosomal protein S13 (COG0099): NF347_RS12790 (WP_107036201.1, 126 aa)
- RpsN, Ribosomal protein S14 (COG0199): NF347_RS12735 (WP_107036211.1, 89 aa)
- RpsO, Ribosomal protein S15P/S13E (COG0184): NF347_RS06435 (WP_107036275.1, 91 aa)
- RpsP, Ribosomal protein S16 (COG0228): NF347_RS01935 (WP_107036155.1, 190 aa)
- RpsQ, Ribosomal protein S17 (COG0186): NF347_RS12715 (WP_107036215.1, 85 aa)
- RpsR, Ribosomal protein S18 (COG0238): NF347_RS09620 (WP_107035670.1, 89 aa)
- RpsS, Ribosomal protein S19 (COG0185): NF347_RS12690 (WP_107681339.1, 88 aa)
- RpsT, Ribosomal protein S20 (COG0268): NF347_RS11005 (WP_107035076.1, 85 aa)
- RpsU, Ribosomal protein S21 (COG0828): NF347_RS13595 (WP_107036134.1, 63 aa)
Not found in this genome: RpsB (COG0052)
